Organism: Amycolatopsis coloradensis. Proteins placed by automatic annotation (unreviewed entries).

Sub-pathway: isocitrate from oxaloacetate
Step 1 of 2: citrate synthase (unknown stereospecificity) (EC 2.3.3.16); citrate (Si)-synthase (EC 2.3.3.1). Genes: BS329_10820 (A0A1R0KWA9)
  oxaloacetate + acetyl-CoA + H2O = citrate + CoA + H(+) [RHEA:16845]
Step 2 of 2: aconitate hydratase (EC 4.2.1.3). Genes: BS329_17350 (A0A1R0KSW8)
  citrate = D-threo-isocitrate [RHEA:10336]

Sub-pathway: succinyl-CoA from 2-oxoglutarate (dehydrogenase route)
Step 1 of 1: dihydrolipoyllysine-residue succinyltransferase (EC 2.3.1.61); oxoglutarate dehydrogenase (succinyl-transferring) (EC 1.2.4.2). Genes: kgd (BS329_13040, A0A1R0KXE2)
  N(6)-[(R)-dihydrolipoyl]-L-lysyl-[protein] + succinyl-CoA = N(6)-[(R)-S(8)-succinyldihydrolipoyl]-L-lysyl-[protein] + CoA [RHEA:15213]
  N(6)-[(R)-lipoyl]-L-lysyl-[protein] + 2-oxoglutarate + H(+) = N(6)-[(R)-S(8)-succinyldihydrolipoyl]-L-lysyl-[protein] + CO2 [RHEA:12188]

Sub-pathway: succinate from succinyl-CoA (ligase route)
Step 1 of 1: succinate--CoA ligase (ADP-forming) (EC 6.2.1.5); succinate--CoA ligase (GDP-forming) (EC 6.2.1.4). Genes: sucD (BS329_21815, A0A1R0KPK3), sucC (BS329_21810, A0A1R0KPL2)
  succinate + ATP + CoA = succinyl-CoA + ADP + phosphate [RHEA:17661]
  GTP + succinate + CoA = succinyl-CoA + GDP + phosphate [RHEA:22120]

Sub-pathway: fumarate from succinate (eukaryal route)
Step 1 of 1: succinate dehydrogenase (EC 1.3.5.1). Genes: BS329_22075 (A0A1R0KPL7)
  a quinone + succinate = fumarate + a quinol [RHEA:40523]

Sub-pathway: (S)-malate from fumarate
Step 1 of 1: fumarate hydratase (EC 4.2.1.2). Genes: aspA (BS329_12465, A0A1R0KX39)
  (S)-malate = fumarate + H2O [RHEA:12460]

Not placed at a step:
Other members. Genes: BS329_10695 (A0A1R0KW92)

Pathway: tricarboxylic acid cycle (carbohydrate metabolism) in Amycolatopsis coloradensis.
